Fatty acid activation in Methylobacter luteus IMV B 3098
Subsystem of EMBL GEMs Methylobacter luteus IMV B 3098, a genome-scale metabolic model of Methylobacter luteus IMV B 3098. It holds 6 reactions and 2 genes.
The model file names no subsystems; reactions are grouped by the subsystem or pathway that their identifiers have in BiGG, VMH, KEGG or MetaCyc, so a group may be only a fragment of its pathway.

1. Fatty acid  CoA ligase  hexadecanoate, EC 6.2.1.3
   ATP + CoA + Hexadecanoate (n-C16:0) => AMP + Palmitoyl-CoA (n-C16:0CoA) + Diphosphate  (cytosol)
   Genes: WP_027158449.1 or WP_051300116.1

2. Fatty acid  CoA ligase  hexadecenoate
   ATP + CoA + Hexadecenoate (n-C16:1) => AMP + Hexadecenoyl-CoA (n-C16:1CoA) + Diphosphate  (cytosol)
   Genes: WP_027158449.1 or WP_051300116.1

3. Fatty acid  CoA ligase  octadecanoate, EC 6.2.1.3
   ATP + CoA + Octadecanoate (n-C18:0) => AMP + Diphosphate + Stearoyl-CoA (n-C18:0CoA)  (cytosol)
   Genes: WP_051300116.1

4. Fatty acid  CoA ligase  octadecenoate
   ATP + CoA + Octadecenoate (n-C18:1) => AMP + Octadecenoyl-CoA (n-C18:1CoA) + Diphosphate  (cytosol)
   Genes: WP_027158449.1 or WP_051300116.1

5. Fatty-acid--CoA ligase
   ATP + CoA + Arachidic acid => AMP + Diphosphate + Arachidyl coenzyme A  (cytosol)
   Genes: WP_051300116.1

6. Fatty-acid--CoA ligase (octanoate), EC 6.2.1.3
   ATP + CoA + Octanoate (n-C8:0) => AMP + Octanoyl-CoA (n-C8:0CoA) + Diphosphate  (cytosol)
   Genes: WP_051300116.1